A KEGG organism pathway
Organism: Monodelphis domestica (gray short-tailed opossum) (Eukaryotes > Animals > Mammals > Didelphimorphia)
The steps and any description are KEGG's general ones. This genome's genes are matched to them by orthology.

## Interactions and regulation (reference wiring, genes placed by orthology)
HTT has lost its interaction with REST.
The complex of REST + RCOR1 + SIN3A + HDAC2/HDAC1 represses expression of BDNF.
HTT has lost its interaction with the complex of CLTA group (CLTA, CLTB, CLTC, CLTCL1) + AP2A1 group (AP2A1, AP2B1, AP2M1, AP2S1) + HIP1.
HTT activates MAPK9/MAPK10.
MAPK9/MAPK10 inhibits KIF5C group (KIF5C, KIF5B, KLC4, KLC1, KLC2) by phosphorylation.
HTT has lost its interaction with HIP1.
The complex of HIP1 + IFT57 + CASP18/CASP8 activates CASP3/654275 [CASP3].
The complex of CREB1 group (CREB1, CREB3L1, CREB3L2, CREB3L4, CREB3L3, CREB3, CREB5) + HTT + TAF4B/TAF4/100027445 [TAF4] has lost its interaction with PPARGC1A.
PPARGC1A has lost its interaction with TFAM, NRF1, SOD1, SOD2 and GPX8 group (GPX8, GPX7, GPX2, GPX3, GPX1).
HTT inhibits STX1A.
STX1A inhibits CACNA1B.
The complex of HTT + TP53 induces expression of BAX and BBC3.
L-Glutamate activates GRM5, GRIN1/GRIN2B and GRIA1 group (GRIA1, GRIA2, GRIA3, GRIA4).
GRM5 activates GNAQ.
GNAQ activates PLCB3 group (PLCB3, PLCB1, PLCB2, PLCB4).
PLCB3 group activates D-myo-Inositol 1,4,5-trisphosphate.
D-myo-Inositol 1,4,5-trisphosphate activates ITPR1.
DLG4 activates GRIN1/GRIN2B.
Calcium cation activates TGM2.
HTT activates ITPR1.
HTT inhibits SDHA group (SDHA, SDHB, SDHC, SDHD) and UQCRFS1 group (UQCRFS1, CYTB, CYC1, UQCRC1, UQCRC2, UQCRH, UQCRB, UQCRQ, UQCR10, UQCR11).
HTT indirectly inhibits KCNJ10.
The complex of ERN1 + TRAF2 activates MAP3K5.
MAP3K5 activates MAP2K7.
MAP2K7 activates MAPK9/MAPK10 by phosphorylation.
HTT activates MAP3K10.
HTT inhibits the complex of PSMA6 group (PSMA6, PSMA2, PSMA4, PSMA8, PSMA7, PSMA5, PSMA1, PSMA3, PSMB6, PSMB7, PSMB3, PSMB2, PSMB5, PSMB1, PSMB4, 100016464 [PSMB2]) + PSMC2 group (PSMC2, PSMC1, PSMC4, PSMC6, PSMC3, PSMC5, PSMD2, PSMD1, PSMD3, PSMD9, PSMD12, PSMD11, PSMD6, PSMD7, PSMD13, PSMD4, PSMD14, PSMD8, ADRM1).
MAP3K10 activates MAP2K7 by phosphorylation.
CYCS/100026811 [CYC] activates CASP9.
CASP9 activates CASP3/654275 [CASP3].
APAF1 activates CASP9.
MTOR inhibits the complex of ULK1/ULK2 + ATG13 + RB1CC1 by phosphorylation.
AMBRA1 activates BECN1 by phosphorylation.
HTT inhibits BECN1.
ATG2B binds WIPI2/WIPI1.
RB1CC1 activates the complex of BECN1 + PIK3R4 + NRBF2 + PIK3C3 + ATG14 by phosphorylation.
The complex of BECN1 + PIK3R4 + NRBF2 + PIK3C3 + ATG14 activates 1-Phosphatidyl-1D-myo-inositol 3-phosphate.
1-Phosphatidyl-1D-myo-inositol 3-phosphate activates WIPI2/WIPI1.

## Genes
IFT57 (100009766): intraflagellar transport 57 [K04638]
SLC1A2 (100009860): solute carrier family 1 member 2 [K05613]
GRM5 (100009917): glutamate metabotropic receptor 5 [K04604]
TUBA4A (100010238): tubulin alpha-4A chain [K07374]
TUBA1B (100010347): tubulin alpha 1b [K07374]
SLC25A6 (100010363): solute carrier family 25 member 6 [K05863]
TUBA1A (100010436): tubulin alpha-1 chain [K07374]
100010481: tubulin alpha-1D chain [K07374]
100010487: ADP/ATP translocase 3 [K05863]
NDUFB8 (100010541): NADH:ubiquinone oxidoreductase subunit B8 [K03964]
BECN1 (100010612): beclin 1 [K08334]
CYCS (100010620): cytochrome c [K08738]
SLC25A31 (100010639): solute carrier family 25 member 31 [K05863]
100010650: cytochrome c oxidase subunit 6B2-like [K02267]
POLR2G (100010697): RNA polymerase II subunit G [K03015]
CLTC (100010713): clathrin heavy chain [K04646]
TAF4B (100010718): TATA-box binding protein associated factor 4b [K03129]
PSMA8 (100010801): proteasome subunit alpha 8 [K02731; EC 3.4.25.1]
KLC4 (100010999): kinesin light chain 4 [K10407]
PSMA6 (100011101): proteasome subunit alpha 6 [K02730; EC 3.4.25.1]
WIPI2 (100011149): WD repeat domain, phosphoinositide interacting 2 [K17908]
PPARGC1A (100011263): PPARG coactivator 1 alpha [K07202]
PSMD6 (100011310): proteasome 26S subunit, non-ATPase 6 [K03037]
PIK3C3 (100011397): phosphatidylinositol 3-kinase catalytic subunit type 3 [K00914; EC 2.7.1.137]
ATP5F1C (100011414): ATP synthase, H+ transporting, mitochondrial F1 complex, gamma polypeptide 1 [K02136]
COX7C (100011523): cytochrome c oxidase subunit 7C, mitochondrial [K02272]
GNAQ (100011605): G protein subunit alpha q [K04634]
ATG13 (100011759): autophagy related 13 [K08331]
AP2M1 (100011981): adaptor related protein complex 2 mu 1 subunit [K11826]
SLC25A4 (100011987): solute carrier family 25 member 4 [K05863]
NDUFB10 (100012012): NADH:ubiquinone oxidoreductase subunit B10 [K03966]
NDUFA12 (100012168): NADH:ubiquinone oxidoreductase subunit A12 [K11352]
POLR2B (100012197): RNA polymerase II subunit [K03010; EC 2.7.7.6]
NDUFA13 (100012255): NADH:ubiquinone oxidoreductase subunit A13 [K11353]
VDAC2 (100012461): voltage dependent anion channel 2 [K15040]
COX6A2 (100012494): cytochrome c oxidase subunit 6A2, mitochondrial [K02266]
UQCRFS1 (100012527): cytochrome b-c1 complex subunit Rieske, mitochondrial [K00411; EC 7.1.1.8]
COX7B (100012618): cytochrome c oxidase subunit 7B, mitochondrial [K02271]
CLTA (100013047): clathrin light chain A [K04644]
APAF1 (100013051): apoptotic peptidase activating factor 1 [K02084]
PSMD8 (100013066): proteasome 26S subunit, non-ATPase 8 [K03031]
DNAL4 (100013204): dynein axonemal light chain 4 [K10412]
COX6B1 (100013297): cytochrome c oxidase subunit 6B1 [K02267]
ITPR1 (100013305): inositol 1,4,5-trisphosphate receptor type 1 [K04958]
UQCR11 (100013423): ubiquinol-cytochrome c reductase, complex III subunit XI [K00420]
NDUFA5 (100013434): NADH:ubiquinone oxidoreductase subunit A5 [K03949]
KIF5C (100013478): kinesin family member 5C [K10396; EC 5.6.1.3]
PSMA2 (100013483): proteasome subunit alpha 2 [K02726; EC 3.4.25.1]
NDUFB5 (100013786): NADH:ubiquinone oxidoreductase subunit B5 [K03961]
PSMC2 (100013836): proteasome 26S subunit, ATPase 2 [K03061]
PSMC6 (100013866): proteasome 26S subunit, ATPase 6 [K03064]
CREBBP (100013876): CREB binding protein [K04498; EC 2.3.1.48]
POLR2H (100013916): RNA polymerase II subunit H [K03016]
NDUFV1 (100013993): NADH:ubiquinone oxidoreductase core subunit V1 [K03942; EC 7.1.1.2]
TUBB6 (100014040): tubulin beta 6 class V [K07375]
CREB1 (100014049): cAMP responsive element binding protein 1 [K05870]
ATP5F1A (100014124): ATP synthase, H+ transporting, mitochondrial F1 complex, alpha subunit 1, cardiac muscle [K02132]
POLR2I (100014201): RNA polymerase II subunit I [K03017]
ATP5F1B (100014350): ATP synthase, H+ transporting, mitochondrial F1 complex, beta polypeptide [K02133; EC 7.1.2.2]
SLC1A3 (100014533): solute carrier family 1 member 3 [K05614]
PPIF (100014702): peptidylprolyl isomerase F [K09565; EC 5.2.1.8]
POLR2A (100014728): RNA polymerase II subunit [K03006; EC 2.7.7.6]
PSMD1 (100014846): proteasome 26S subunit, non-ATPase 1 [K03032]
VDAC1 (100014869): voltage dependent anion channel 1 [K05862]
PSMC4 (100014941): proteasome 26S subunit, ATPase 4 [K03063]
100014981: cytochrome c oxidase subunit 8A, mitochondrial [K02273]
SOD1 (100014993): superoxide dismutase 1 [K04565; EC 1.15.1.1]
CREB3L1 (100015046): cAMP responsive element binding protein 3 like 1 [K09048]
NDUFAB1 (100015047): NADH:ubiquinone oxidoreductase subunit AB1 [K03955]
DNAH2 (100015159): dynein axonemal heavy chain 2 [K10408]
100015203: tubulin alpha-8 chain [K07374]
HTT (100015315): huntingtin [K04533]
NRF1 (100015411): nuclear respiratory factor 1 [K11831]
AMBRA1 (100015431): activating molecule in BECN1-regulated autophagy protein 1-like [K17985]
PSMB7 (100015558): proteasome subunit beta 7 [K02739; EC 3.4.25.1]
PSMD14 (100015662): proteasome 26S subunit, non-ATPase 14 [K03030]
PSMD3 (100015745): proteasome 26S subunit, non-ATPase 3 [K03033]
UQCRQ (100015788): cytochrome b-c1 complex subunit 8 [K00418]
POLR2E (100015794): RNA polymerase II subunit E [K03013]
NDUFS6 (100015850): NADH:ubiquinone oxidoreductase subunit S6 [K03939]
REST (100016000): RE1 silencing transcription factor [K09222]
NDUFB1 (100016103): NADH:ubiquinone oxidoreductase subunit B1 [K03957]
POLR2C (100016249): RNA polymerase II subunit [K03011]
100016464: proteasome subunit beta type-2-like [K02734; EC 3.4.25.1]
NDUFV2 (100016466): NADH:ubiquinone oxidoreductase core subunit V2 [K03943; EC 7.1.1.2]
NDUFA8 (100016535): NADH:ubiquinone oxidoreductase subunit A8 [K03952]
COX7A2 (100016643): cytochrome c oxidase subunit 7A2, mitochondrial [K02270]
DLG4 (100016655): discs large MAGUK scaffold protein 4 [K11828]
PSMC3 (100016761): proteasome 26S subunit, ATPase 3 [K03065]
NRBF2 (100016818): nuclear receptor binding factor 2 [K21246]
KLC1 (100016881): kinesin light chain 1 [K10407]
GPX8 (100016887): glutathione peroxidase 8 (putative) [K00432; EC 1.11.1.9]
NDUFS3 (100016907): NADH:ubiquinone oxidoreductase core subunit S3 [K03936; EC 7.1.1.2]
CASP18 (100017025): caspase-18 [K04398; EC 3.4.22.61]
NDUFS1 (100017188): NADH:ubiquinone oxidoreductase core subunit S1 [K03934; EC 7.1.1.2]
DNAH11 (100017191): dynein axonemal heavy chain 11 [K10408]
CREB3L2 (100017208): cAMP responsive element binding protein 3 like 2 [K09048]
POLR2F (100017209): RNA polymerase II subunit F [K03014]
TRAF2 (100017243): TNF receptor associated factor 2 [K03173; EC 2.3.2.27]
PSMB6 (100017261): proteasome subunit beta 6 [K02738; EC 3.4.25.1]
NDUFB4 (100017266): NADH:ubiquinone oxidoreductase subunit B4 [K03960]
GRIN2B (100017355): glutamate ionotropic receptor NMDA type subunit 2B [K05210]
RCOR1 (100017431): REST corepressor 1 [K11829]
MAP3K10 (100017495): mitogen-activated protein kinase kinase kinase 10 [K04418; EC 2.7.11.25]
DCTN1 (100017556): dynactin subunit 1 [K04648]
CYC1 (100017630): cytochrome c1, heme protein, mitochondrial [K00413]
NDUFA7 (100017688): NADH:ubiquinone oxidoreductase subunit A7 [K03951]
POLR2J (100017767): RNA polymerase II subunit J [K03008]
AP2B1 (100017800): adaptor related protein complex 2 beta 1 subunit [K11825]
TUBB4B (100018067): tubulin beta 4B class IVb [K07375]
COX4I1 (100018068): cytochrome c oxidase subunit 4 isoform 1, mitochondrial [K02263]
NDUFA6 (100018098): NADH:ubiquinone oxidoreductase subunit A6 [K03950]
HIP1 (100018292): huntingtin interacting protein 1 [K04559]
100018337: ADP/ATP translocase 3-like [K05863]
PSMB3 (100018383): proteasome subunit beta 3 [K02735; EC 3.4.25.1]
PSMB4 (100018385): proteasome subunit beta 4 [K02736; EC 3.4.25.1]
PSMC1 (100018501): proteasome 26S subunit, ATPase 1 [K03062]
GPX7 (100018504): glutathione peroxidase 7 [K00432; EC 1.11.1.9]
POLR2D (100018533): RNA polymerase II subunit [K03012]
ATP5MC1 (100018564): ATP synthase, H+ transporting, mitochondrial Fo complex subunit C1 (subunit 9) [K02128]
PSMD11 (100018566): proteasome 26S subunit, non-ATPase 11 [K03036]
ATG2B (100018937): autophagy related 2B [K17906]
ATP5MC3 (100018948): ATP synthase, H+ transporting, mitochondrial Fo complex subunit C3 (subunit 9) [K02128]
NDUFA9 (100019378): NADH:ubiquinone oxidoreductase subunit A9 [K03953]
DCTN5 (100019570): dynactin subunit 5 [K10427]
NDUFC1 (100019912): NADH:ubiquinone oxidoreductase subunit C1 [K03967]
100019961: cytochrome c oxidase subunit 6B2-like [K02267]
ULK2 (100019989): unc-51 like autophagy activating kinase 2 [K08269; EC 2.7.11.1]
CREB3L4 (100020067): cAMP responsive element binding protein 3 like 4 [K09048]
DNAH5 (100020164): dynein axonemal heavy chain 5 [K10408]
DCTN6 (100020238): dynactin subunit 6 [K10428]
UQCRC1 (100020379): cytochrome b-c1 complex subunit 1, mitochondrial [K00414]
100020481: cytochrome c oxidase subunit 6B2-like [K02267]
PSMD7 (100020514): proteasome 26S subunit, non-ATPase 7 [K03038]
ATG14 (100020665): autophagy related 14 [K17889]
ADRM1 (100020666): adhesion regulating molecule 1 [K06691]
BBC3 (100020711): BCL2 binding component 3 [K10132]
NDUFS7 (100020933): NADH:ubiquinone oxidoreductase core subunit S7 [K03940; EC 7.1.1.2]
TUBB2B (100021036): tubulin beta 2B class IIb [K07375]
TUBB2A (100021064): tubulin beta-2A chain [K07375]
AP2S1 (100021079): adaptor related protein complex 2 sigma 1 subunit [K11827]
ACTR10 (100021105): actin-related protein 10 homolog [K16576]
PSMA3 (100021131): proteasome subunit alpha 3 [K02727; EC 3.4.25.1]
ATP5E (100021402): ATP synthase, H+ transporting, mitochondrial F1 complex, epsilon subunit [K02135]
PSMD9 (100021718): proteasome 26S subunit, non-ATPase 9 [K06693]
ATP5D (100022173): ATP synthase, H+ transporting, mitochondrial F1 complex, delta subunit [K02134]
100022184: cytochrome c oxidase subunit 6B2-like [K02267]
TUBA8 (100022210): tubulin alpha 8 [K07374]
CREB3L3 (100022547): cAMP responsive element binding protein 3 like 3 [K09048]
TUBB (100022562): tubulin beta class I [K07375]
ATP5PF (100022645): ATP synthase, H+ transporting, mitochondrial Fo complex subunit F6 [K02131]
GPX2 (100022680): glutathione peroxidase 2 [K00432; EC 1.11.1.9]
HDAC2 (100022756): histone deacetylase 2 [K06067; EC 3.5.1.98]
ACTR1A (100022923): ARP1 actin-related protein 1 homolog A, centractin alpha [K16575]
100023062: cytochrome c oxidase subunit 6B2-like [K02267]
RB1CC1 (100023144): RB1 inducible coiled-coil 1 [K17589]
KCNJ10 (100023256): potassium voltage-gated channel subfamily J member 10 [K05003]
ATP5PD (100023278): ATP synthase, H+ transporting, mitochondrial Fo complex subunit [K02138]
KIF5B (100023318): kinesin family member 5B [K10396; EC 5.6.1.3]
POLR2K (100023403): RNA polymerase II subunit K [K03009]
GRIN1 (100023485): glutamate ionotropic receptor NMDA type subunit 1 [K05208]
GRIA2 (100023645): glutamate ionotropic receptor AMPA type subunit 2 [K05198]
PIK3R4 (100023836): phosphoinositide-3-kinase regulatory subunit 4 [K08333; EC 2.7.11.1]
CACNA1B (100023896): calcium voltage-gated channel subunit alpha1 [K04849]
NDUFB2 (100023986): NADH:ubiquinone oxidoreductase subunit B2 [K03958]
UQCRH (100023995): cytochrome b-c1 complex subunit 6, mitochondrial [K00416]
PSMB2 (100024092): proteasome subunit beta 2 [K02734; EC 3.4.25.1]
DNAH10 (100024148): dynein axonemal heavy chain 10 [K10408]
DCTN4 (100024259): dynactin subunit 4 [K10426]
NDUFB6 (100024279): NADH:ubiquinone oxidoreductase subunit B6 [K03962]
DNAL1 (100024430): dynein axonemal light chain 1 [K10411]
WIPI1 (100024500): WD repeat domain, phosphoinositide interacting 1 [K17908]
100024672: tubulin beta chain-like [K07375]
ACTR1B (100024757): ARP1 actin-related protein 1 homolog B, centractin beta [K16575]
PSMD12 (100024776): proteasome 26S subunit, non-ATPase 12 [K03035]
NDUFS5 (100024981): NADH:ubiquinone oxidoreductase subunit S5 [K03938]
PPARG (100025091): peroxisome proliferator activated receptor gamma [K08530]
NDUFA11 (100025322): NADH:ubiquinone oxidoreductase subunit A11 [K03956]
COXFA4 (100025610): NDUFA4, mitochondrial complex associated [K03948]
TUBA3E (100025645): tubulin alpha 3e [K07374]
TBPL2 (100025773): TATA-box binding protein like 2 [K03120]
PSMA4 (100025820): proteasome subunit alpha 4 [K02728; EC 3.4.25.1]
TUBB4A (100025951): tubulin beta 4A class IVa [K07375]
PSMD2 (100025973): proteasome 26S subunit, non-ATPase 2 [K03028]
ATP5PO (100026076): ATP synthase, H+ transporting, mitochondrial F1 complex, O subunit [K02137]
COX6A1 (100026117): cytochrome c oxidase subunit 6A1, mitochondrial [K02266]
NDUFB9 (100026210): NADH:ubiquinone oxidoreductase subunit B9 [K03965]
PSMC5 (100026270): proteasome 26S subunit, ATPase 5 [K03066]
PSMA7 (100026327): proteasome subunit alpha 7 [K02731; EC 3.4.25.1]
NDUFA2 (100026394): NADH:ubiquinone oxidoreductase subunit A2 [K03946]
TAF4 (100026417): TATA-box binding protein associated factor 4 [K03129]
ERN1 (100026418): endoplasmic reticulum to nucleus signaling 1 [K08852; EC 2.7.11.1, 3.1.26.-]
NDUFB7 (100026423): NADH:ubiquinone oxidoreductase subunit B7 [K03963]
DNAH3 (100026476): dynein axonemal heavy chain 3 [K10408]
UQCRC2 (100026672): cytochrome b-c1 complex subunit 2, mitochondrial [K00415]
MAP2K7 (100026752): mitogen-activated protein kinase kinase 7 [K04431; EC 2.7.12.2]
100026811: cytochrome c, testis-specific-like [K08738]
TUBB1 (100027039): tubulin beta 1 class VI [K07375]
GRIA4 (100027109): glutamate ionotropic receptor AMPA type subunit 4 [K05200]
NDUFC2 (100027336): NADH:ubiquinone oxidoreductase subunit C2 [K03968]
CASP9 (100027338): caspase 9 [K04399; EC 3.4.22.62]
CLTB (100027439): clathrin light chain B [K04645]
100027445: transcription initiation factor TFIID subunit 4 [K03129]
TUBB3 (100027632): tubulin beta 3 class III [K07375]
100027682: ATP synthase subunit O, mitochondrial-like [K02137]
MAPK9 (100028089): mitogen-activated protein kinase 9 [K04440; EC 2.7.11.24]
EP300 (100028102): E1A binding protein p300 [K04498; EC 2.3.1.48]
DNAI2 (100028224): dynein axonemal intermediate chain 2 [K11143]
ULK1 (100028481): unc-51 like autophagy activating kinase 1 [K21357; EC 2.7.11.1]
NDUFA3 (100028584): NADH:ubiquinone oxidoreductase subunit A3 [K03947]
TBP (100028736): TATA-box binding protein [K03120]
DCTN3 (100028844): dynactin subunit 3 [K10425]
DNAI1 (100028940): dynein axonemal intermediate chain 1 [K10409]
NDUFS2 (100028959): NADH:ubiquinone oxidoreductase core subunit S2 [K03935; EC 7.1.1.2]
PSMA1 (100029192): proteasome subunit alpha 1 [K02725; EC 3.4.25.1]
CLTCL1 (100029287): clathrin heavy chain like 1 [K04646]
GPX3 (100029378): glutathione peroxidase 3 [K00432; EC 1.11.1.9]
DNAH7 (100029525): dynein axonemal heavy chain 7 [K10408]
STX1A (100029560): syntaxin 1A [K04560]
GRIA1 (100029673): glutamate ionotropic receptor AMPA type subunit 1 [K05197]
DNAH8 (100029746): dynein axonemal heavy chain 8 [K10408]
KLC2 (100029750): kinesin light chain 2 [K10407]
GRIA3 (100030019): glutamate ionotropic receptor AMPA type subunit 3 [K05199]
PSMA5 (100030041): proteasome subunit alpha 5 [K02729; EC 3.4.25.1]
COX5A (100030045): cytochrome c oxidase subunit 5A, mitochondrial [K02264]
UQCRB (100030139): cytochrome b-c1 complex subunit 7 [K00417]
VDAC3 (100030164): voltage dependent anion channel 3 [K15041]
AP2A1 (100030198): adaptor related protein complex 2 alpha 1 subunit [K11824]
COX5B (100030336): cytochrome c oxidase subunit 5B, mitochondrial [K02265]
BAX (100030412): BCL2 associated X, apoptosis regulator [K02159]
SIN3A (100030419): SIN3 transcription regulator family member [K11644]
PSMB5 (100030431): proteasome subunit beta 5 [K02737; EC 3.4.25.1]
100030487: ATP synthase subunit O, mitochondrial-like [K02137]
COX6C (100030489): cytochrome c oxidase subunit 6C-2 [K02268]
DNAH6 (100030590): dynein axonemal heavy chain 6 [K10408]
100030680: ADP/ATP translocase 3 [K05863]
PSMD13 (100030755): proteasome 26S subunit, non-ATPase 13 [K03039]
100030784: NADH dehydrogenase [ubiquinone] iron-sulfur protein 6, mitochondrial-like [K03939]
UQCR10 (100030790): cytochrome b-c1 complex subunit 9 [K00419]
DNAH1 (100030966): dynein axonemal heavy chain 1 [K10408]
DNAH17 (100031028): dynein axonemal heavy chain 17 [K10408]
PLCB3 (100031263): phospholipase [K05858; EC 3.1.4.11]
TBPL1 (100031385): TATA-box binding protein like 1 [K03120]
DNAH9 (100031475): dynein axonemal heavy chain 9 [K10408]
MAP3K5 (100031527): mitogen-activated protein kinase kinase kinase 5 [K04426; EC 2.7.11.25]
NDUFS4 (100031559): NADH:ubiquinone oxidoreductase subunit S4 [K03937]
PLCB1 (100031660): phospholipase [K05858; EC 3.1.4.11]
DNALI1 (100031703): dynein axonemal light intermediate chain 1 [K10410]
PLCB2 (100031869): phospholipase [K05858; EC 3.1.4.11]
100031958: ADP/ATP translocase 3 [K05863]
SDHD (100032261): succinate dehydrogenase complex subunit [K00237]
COX7A2L (100032291): cytochrome c oxidase subunit 7A-related protein, mitochondrial [K02270]
HDAC1 (100032301): histone deacetylase 1 [K06067; EC 3.5.1.98]
SOD2 (100032426): superoxide dismutase 2 [K04564; EC 1.15.1.1]
CREB5 (100032634): cAMP responsive element binding protein 5 [K09047]
PSMB1 (100032711): proteasome subunit beta 1 [K02732; EC 3.4.25.1]
SDHC (100032780): succinate dehydrogenase complex subunit [K00236]
TGM2 (100032853): transglutaminase 2 [K05625; EC 2.3.2.13]
ATP5PB (100033122): ATP synthase, H+ transporting, mitochondrial Fo complex subunit B1 [K02127]
PLCB4 (100033281): phospholipase [K05858; EC 3.1.4.11]
PSMD4 (100192384): proteasome 26S subunit, non-ATPase 4 [K03029]
DNAH12 (100616881): dynein axonemal heavy chain 12 [K10408]
CASP8 (100617599): caspase-8 [K04398; EC 3.4.22.61]
NDUFB11 (100618050): NADH:ubiquinone oxidoreductase subunit B11 [K11351]
100618273: cytochrome c oxidase subunit 7A1, mitochondrial [K02270]
NDUFS8 (100618522): NADH:ubiquinone oxidoreductase core subunit S8 [K03941; EC 7.1.1.2]
MAPK10 (100618895): mitogen-activated protein kinase 10 [K04440; EC 2.7.11.24]
DNAH14 (100619178): dynein axonemal heavy chain 14 [K10408]
NDUFA10 (100619445): NADH:ubiquinone oxidoreductase subunit A10 [K03954]
MTOR (100619675): mechanistic target of rapamycin [K07203; EC 2.7.11.1]
GPX1 (100619791): glutathione peroxidase 1 [K00432; EC 1.11.1.9]
103096959: ATP synthase subunit alpha, mitochondrial-like [K02132]
TFAM (103098724): transcription factor A, mitochondrial [K11830]
103099076: cytochrome c oxidase subunit 6B2-like [K02267]
NDUFA1 (103100668): NADH:ubiquinone oxidoreductase subunit A1 [K03945]
NDUFV3 (103103819): NADH:ubiquinone oxidoreductase subunit V3 [K03944]
CREB3 (103104366): cAMP responsive element binding protein 3 [K09048]
103105219: cytochrome c oxidase subunit 8B, mitochondrial-like [K02273]
COX4I2 (103106696): cytochrome c oxidase subunit 4 isoform 2, mitochondrial [K02263]
ND4 (3074656): NADH dehydrogenase subunit 4 [K03881; EC 7.1.1.2]
ND4L (3074657): NADH dehydrogenase subunit 4L [K03882; EC 7.1.1.2]
ND3 (3074658): NADH dehydrogenase subunit 3 [K03880; EC 7.1.1.2]
CYTB (3074659): cytochrome b [K00412]
COX1 (3074660): cytochrome c oxidase subunit I [K02256; EC 7.1.1.9]
ND1 (3074661): NADH dehydrogenase subunit 1 [K03878; EC 7.1.1.2]
COX3 (3074662): cytochrome c oxidase subunit III [K02262]
COX2 (3074663): cytochrome c oxidase subunit II [K02261]
ND6 (3074664): NADH dehydrogenase subunit 6 [K03884; EC 7.1.1.2]
ND5 (3074665): NADH dehydrogenase subunit 5 [K03883; EC 7.1.1.2]
ATP6 (3074666): ATP synthase F0 subunit 6 [K02126]
ATP8 (3074667): ATP synthase F0 subunit 8 [K02125]
ND2 (3074668): NADH dehydrogenase subunit 2 [K03879; EC 7.1.1.2]
TP53 (497248): tumor protein p53 [K04451]
BDNF (554233): brain derived neurotrophic factor [K04355]
CASP3 (654273): caspase 3 [K02187; EC 3.4.22.56]
654275: caspase-3-like protein 2 [K02187; EC 3.4.22.56]
SDHB (751078): succinate dehydrogenase complex iron sulfur subunit [K00235; EC 1.3.5.1]
SDHA (751085): succinate dehydrogenase complex flavoprotein subunit [K00234; EC 1.3.5.1]

## Compounds on the reference map, across all species
L-Glutamate; Calcium cation; Potassium cation; D-myo-Inositol 1,4,5-trisphosphate; Sodium cation; 1-Phosphatidyl-1D-myo-inositol 3-phosphate

This pathway is Huntington disease - Monodelphis domestica (gray short-tailed opossum).
KEGG pathway mdo05016
Class: Human Diseases > Neurodegenerative disease

Huntington disease (HD) is an autosomal-dominant neurodegenerative disorder that primarily affects medium spiny striatal neurons (MSN). The symptoms are choreiform, involuntary movements, personality changes and dementia. HD is caused by a CAG repeat expansion in the IT15 gene, which results in a long stretch of polyglutamine (polyQ) close to the amino-terminus of the HD protein huntingtin (Htt). Mutant Htt (mHtt) has effects both in the cytoplasm and in the nucleus. Full-length huntingtin is cleaved by proteases in the cytoplasm, leading to the formation of cytoplasmic and neuritic aggregates. mHtt also alters vesicular transport and recycling, causes cytosolic and mitochondrial Ca2+  overload, triggers endoplasmic reticulum stress through proteasomal dysfunction, and impairs autophagy function, increasing neuronal death susceptibility. N-terminal fragments containing the polyQ strech translocate to the nucleus where they impair transcription and induce neuronal death.

## Diseases
Huntington disease (H00059)

## Related pathways
Oxidative phosphorylation; RNA polymerase; Basal transcription factors; Proteasome; Calcium signaling pathway; p53 signaling pathway; Autophagy - animal; Protein processing in endoplasmic reticulum; Endocytosis; Apoptosis; Glutamatergic synapse
